Organism: Mus musculus
Source: Rat Genome Database disease ontology annotations
Evidence codes: ISO sequence orthology

Genes annotated directly (1):
- Lmbr1 (limb region 1): ISO from CTD; ISO from OMIM; ISO from ClinVar PMID:25741868

Disease: Laurin-Sandrow syndrome
A dysostosis characterized by polysyndactyly of hands and/or feet, mirror image duplication of the feet, nasal defects, and loss of identity between fibula and tibia that has material basis in heterozygous inheritance of small (less than 80kb) duplications in a SHH regulatory element located in intron 5 of the LMBR1 gene on chromosome 7q36.3.
Identifier: DOID:0111350
Synonyms: duplication of fibula and ulna with absence of tibia and radius; fibula ulna duplication, tibia radius absence; Laurin-Sandrow syndrome, segmental; LSS; miccor hands and feet with nasal defects; MIP
Parent terms: is a autosomal dominant disease; is a dysostosis; is a syndrome; is a Congenital Foot Deformities; is a Ectromelia; is a Congenital Hand Deformities; is a Multiple Abnormalities
